A KEGG organism pathway
Organism: Serratia sarumanii (Prokaryotes > Bacteria > Enterobacteria > Serratia)
The steps and any description are KEGG's general ones. This genome's genes are matched to them by orthology.
Only part of this genome's gene assignments is listed here.

[Reactions]
1D-myo-Inositol 3-phosphate => myo-Inositol. 1D-myo-Inositol 3-phosphate + H2O <=> myo-Inositol + Orthophosphate (R01187, EC 3.1.3.25). Catalysed by myo-inositol-1(or 4)-monophosphatase: SSARUM_002434, suhB (SSARUM_003616).
1-Phosphatidyl-D-myo-inositol => Inositol 1-phosphate. 1-Phosphatidyl-D-myo-inositol + H2O <=> Inositol 1-phosphate + 1,2-Diacyl-sn-glycerol (R03332, EC 3.1.4.3). Catalysed by phospholipase C: SSARUM_004063.
Inositol 1-phosphate => myo-Inositol. Inositol 1-phosphate + H2O <=> myo-Inositol + Orthophosphate (R01185, EC 3.1.3.25). Catalysed by myo-inositol-1(or 4)-monophosphatase: SSARUM_002434, suhB.
myo-Inositol <=> 2,4,6/3,5-Pentahydroxycyclohexanone. myo-Inositol + NAD+ <=> 2,4,6/3,5-Pentahydroxycyclohexanone + NADH + H+ (R01183, EC 1.1.1.18). Catalysed by myo-inositol 2-dehydrogenase / D-chiro-inositol 1-dehydrogenase: SSARUM_004524.
2,4,6/3,5-Pentahydroxycyclohexanone <=> 3D-3,5/4-Trihydroxycyclohexane-1,2-dione. 2,4,6/3,5-Pentahydroxycyclohexanone <=> 3D-3,5/4-Trihydroxycyclohexane-1,2-dione + H2O (R02782, EC 4.2.1.44). Catalysed by inosose dehydratase: iolE (SSARUM_004522).
3D-3,5/4-Trihydroxycyclohexane-1,2-dione => 5-Deoxy-D-glucuronate. 3D-3,5/4-Trihydroxycyclohexane-1,2-dione + H2O <=> 5-Deoxy-D-glucuronate (R08603, EC 3.7.1.22). Catalysed by 3D-(3,5/4)-trihydroxycyclohexane-1,2-dione acylhydrolase (decyclizing): iolD (SSARUM_004525).
5-Deoxy-D-glucuronate <=> 2-Deoxy-5-keto-D-gluconic acid (R08503, EC 5.3.1.30). Catalysed by 5-deoxy-glucuronate isomerase: iolB (SSARUM_004530).
2-Deoxy-5-keto-D-gluconic acid => 2-Deoxy-5-keto-D-gluconic acid 6-phosphate. 2-Deoxy-5-keto-D-gluconic acid + ATP <=> 2-Deoxy-5-keto-D-gluconic acid 6-phosphate + ADP (R05661, EC 2.7.1.92). Catalysed by 5-dehydro-2-deoxygluconokinase: iolC (SSARUM_004526).
3-Oxopropanoate => Acetyl-CoA. 3-Oxopropanoate + CoA + NAD+ <=> Acetyl-CoA + CO2 + NADH + H+ (R00705, EC 1.2.1.18, 1.2.1.27). Catalysed by malonate-semialdehyde dehydrogenase (acetylating) / methylmalonate-semialdehyde dehydrogenase: SSARUM_000528, SSARUM_004531.
3-Oxopropanoate => Acetyl-CoA. 3-Oxopropanoate + CoA + NADP+ <=> Acetyl-CoA + CO2 + NADPH + H+ (R00706, EC 1.2.1.18). Catalysed by malonate-semialdehyde dehydrogenase (acetylating) / methylmalonate-semialdehyde dehydrogenase: SSARUM_000528, SSARUM_004531.
Glycerone phosphate => D-Glyceraldehyde 3-phosphate. D-Glyceraldehyde 3-phosphate <=> Glycerone phosphate (R01015, EC 5.3.1.1). Catalysed by triosephosphate isomerase (TIM): tpiA (SSARUM_004665).
myo-Inositol 4-phosphate => myo-Inositol. myo-Inositol 4-phosphate + H2O <=> myo-Inositol + Orthophosphate (R01186, EC 3.1.3.25). Catalysed by myo-inositol-1(or 4)-monophosphatase: SSARUM_002434, suhB.
1D-chiro-Inositol <=> 1-Keto-D-chiro-inositol. 1D-chiro-Inositol + NAD+ <=> 1-Keto-D-chiro-inositol + NADH + H+ (R09951, EC 1.1.1.369). Catalysed by myo-inositol 2-dehydrogenase / D-chiro-inositol 1-dehydrogenase: SSARUM_004524.
1-Keto-D-chiro-inositol <=> 2,4,6/3,5-Pentahydroxycyclohexanone (R09952, EC 5.3.99.11). Catalysed by 2-keto-myo-inositol isomerase: SSARUM_004533.

The pathway described above: Inositol phosphate metabolism - Serratia sarumanii
KEGG pathway ssar00562
Class: Metabolism > Carbohydrate metabolism
